L-leucine biosynthesis in Thioclava atlantica

Class: Amino-acid biosynthesis. Proteins placed by automatic annotation (unreviewed entries).

Sub-pathway: L-leucine from 3-methyl-2-oxobutanoate
Step 1 of 4: 2-isopropylmalate synthase (EC 2.3.3.13). Genes: leuA (DW2_16706, A0A085TSG1)
  3-methyl-2-oxobutanoate + acetyl-CoA + H2O = (2S)-2-isopropylmalate + CoA + H(+) [RHEA:21524]
Step 2 of 4: 3-isopropylmalate dehydratase (EC 4.2.1.33). Genes: leuD (DW2_09231, A0A085TWP9), leuC (DW2_09236, A0A085TWQ0)
  (2R,3S)-3-isopropylmalate = (2S)-2-isopropylmalate [RHEA:32287]
Step 3 of 4: 3-isopropylmalate dehydrogenase (EC 1.1.1.85). Genes: leuB (DW2_09211, A0A085TWP5)
  (2R,3S)-3-isopropylmalate + NAD(+) = 4-methyl-2-oxopentanoate + CO2 + NADH [RHEA:32271]
Step 4 of 4: branched-chain-amino-acid transaminase (EC 2.6.1.42). Genes: ilvE (DW2_01520, A0A085U1E9)
  L-leucine + 2-oxoglutarate = 4-methyl-2-oxopentanoate + L-glutamate [RHEA:18321]
  L-valine + 2-oxoglutarate = 3-methyl-2-oxobutanoate + L-glutamate [RHEA:24813]
  L-isoleucine + 2-oxoglutarate = (S)-3-methyl-2-oxopentanoate + L-glutamate [RHEA:24801]
